Propanoate metabolism in Methanobrevibacter gottschalkii
Subsystem of Methanobrevibacter gottschalkii (mohammadrezazargar/cowmunity1.0), a genome-scale metabolic model of Methanobrevibacter gottschalkii. It holds 8 reactions and 2 genes.
The model file names no subsystems; reactions are grouped by the subsystem or pathway that their identifiers have in BiGG, VMH, KEGG or MetaCyc, so a group may be only a fragment of its pathway.

1. 3-oxopropanoate:NADP+ oxidoreductase (CoA-malonylating), EC 1.2.1.-, 1.2.1.18, 1.2.1.75
   NADP + CoA + 3-Oxopropanoate <=> NADPH + H+ + Malonyl-CoA  (cytosol_0)
   Genes: fig|190974.3.peg.746

2. Malonyl-CoA:pyruvate carboxytransferase, EC 2.1.3.1
   Pyruvate + Malonyl-CoA <=> Acetyl-CoA + Oxaloacetate  (cytosol_0)
   Genes: fig|190974.3.peg.1322

3. (S)-2-Methyl-3-oxopropanoyl-CoA:pyruvate carboxyltransferase, EC 2.1.3.1
   Pyruvate + D-methylmalonyl-CoA <=> Oxaloacetate + Propionyl-CoA  (cytosol_0)
   Genes: fig|190974.3.peg.1322

4. propanoyl-CoA:phosphate propanoyltransferase, EC 2.3.1.-, 2.3.1.222, 2.3.1.8
   Phosphate + Propionyl-CoA <=> CoA + Propionyl phosphate  (cytosol_0)

5. ATP:propanoate phosphotransferase, EC 2.7.2.1, 2.7.2.15
   ATP + Propionate <=> ADP + Propionyl phosphate  (cytosol_0)

6. propanoyl-CoA:formate C-propanoyltransferase, EC 2.3.1.-, 2.3.1.54
   CoA + 2-Oxobutyrate <=> Formate + Propionyl-CoA  (cytosol_0)

7. (S)-methylmalonyl-CoA carboxy-lyase (propanoyl-CoA-forming), EC 4.1.1.41, 4.1.1.94, 7.2.4.3
   H+ + D-methylmalonyl-CoA => CO2 + Propionyl-CoA  (cytosol_0)

8. glycerone-phosphate phosphate-lyase (methylglyoxal-forming), EC 4.2.3.3
   Phosphate + 2-Oxopropanal => Glycerone-phosphate  (cytosol_0)
   Genes: unknown gene

Genes: fig|190974.3.peg.1322, fig|190974.3.peg.746